AGORA2 Fructobacillus tropaeoli F214 1: Aminosugar metabolism
Organism: Fructobacillus tropaeoli F214 1
7 reactions and 5 genes.

1. Glutamine-Fructose-6-Phosphate Transaminase, EC 2.6.1.16
   D-Fructose 6-phosphate + L-glutamine → D-Glucosamine 6-phosphate + L-glutamate  (cytosol)
   Genes: AOQ32_RS02570

2. UDP-N-Acetylglucosamine Diphosphorylase, EC 2.7.7.23
   N-Acetyl-D-glucosamine 1-phosphate + proton + UTP → Diphosphate + UDP-N-acetyl-alpha-D-glucosamine(2-)  (cytosol)
   Genes: AOQ32_RS03160 and AOQ32_RS03160

3. UDP-N-acetylglucosamine 2-epimerase, EC 5.1.3.14
   UDP-N-acetyl-alpha-D-glucosamine(2-) ⇌ UDP-N-acetyl-D-mannosamine  (cytosol)

4. beta-1,4-N-acetylmannosaminyltransferase, EC 2.4.1.187
   UDP-N-acetyl-D-mannosamine + Undecaprenyl diphospho N-acetyl-glucosamine ⇌ N-Acetyl-beta-D-mannosaminyl-1,4-N-acetyl-D- glucosaminyldiphosphoundecaprenol + proton + UDP  (cytosol)

5. UDP-N-Acetylglucosamine 4-Epimerase, EC 5.1.3.7
   UDP-N-acetyl-alpha-D-glucosamine(2-) ⇌ UDP-N-acetyl-D-galactosamine(2-)  (cytosol)
   Genes: AOQ32_RS06295

6. UDP-N-acetylglucosamine 1-carboxyvinyltransferase (EC 2.5.1.7)
   Phosphoenolpyruvate + UDP-N-acetyl-alpha-D-glucosamine(2-) ⇌ hydrogenphosphate + UDP-N-acetyl-3-O-(1-carboxyvinyl)-D-glucosamine  (cytosol)
   Genes: AOQ32_RS05595

7. UDPgalactopyranose mutase, EC 5.4.99.9
   UDP-D-galactose(2-) → UDP-D-galacto-1,4-furanose  (cytosol)
   Genes: AOQ32_RS02945

Genes: AOQ32_RS02570, AOQ32_RS06295, AOQ32_RS05595, AOQ32_RS03160, AOQ32_RS02945